Pathway: Cysteine and methionine metabolism - Allobranchiibius sp. GilTou73
KEGG pathway alx00270
Organism: Allobranchiibius sp. GilTou73 (Prokaryotes > Bacteria > Actinomycetota > Allobranchiibius)
The steps and any description are KEGG's general ones. This genome's genes are matched to them by orthology.
Class: Metabolism > Amino acid metabolism

Cysteine and methionine are sulfur-containing amino acids. Cysteine is synthesized from serine through different pathways in different organism groups. In bacteria and plants, cysteine is converted from serine (via acetylserine) by transfer of hydrogen sulfide. In animals, methionine-derived homocysteine is used as sulfur source and its condensation product with serine (cystathionine) is converted to cysteine. Cysteine is metabolized to pyruvate in multiple routes. Methionine is an essential amino acid, which animals cannot synthesize. In bacteria and plants, methionine is synthesized from aspartate. S-Adenosylmethionine (SAM), synthesized from methionine and ATP, is a methyl group donor in many important transfer reactions including DNA methylation for regulation of gene expression. SAM may also be used to regenerate methionine in the methionine salvage pathway.

Cysteine biosynthesis, serine => cysteine (module M00021, complete in this genome):
1. L-Serine <=> O-Acetyl-L-serine. L-Serine + Acetyl-CoA <=> O-Acetyl-L-serine + CoA (R00586, EC 2.3.1.30). Catalysed by serine O-acetyltransferase: cysE (LVQ62_02290), LVQ62_07425.
2. O-Acetyl-L-serine + Hydrogen sulfide => L-Cysteine. O-Acetyl-L-serine + Hydrogen sulfide <=> L-Cysteine + Acetate (R00897, EC 2.5.1.47). Catalysed by cysteine synthase: cysK (LVQ62_02295), LVQ62_08590.

Methionine biosynthesis, aspartate => homoserine => methionine (module M00017, partly present):
1. L-Aspartate => 4-Phospho-L-aspartate. Reaction R00480. No gene is listed for this step.
2. 4-Phospho-L-aspartate => L-Aspartate 4-semialdehyde. L-Aspartate 4-semialdehyde + Orthophosphate + NADP+ <=> 4-Phospho-L-aspartate + NADPH + H+ (R02291, EC 1.2.1.11). Catalysed by aspartate-semialdehyde dehydrogenase: LVQ62_01690, LVQ62_01695.
3. L-Aspartate 4-semialdehyde <=> L-Homoserine. L-Homoserine + NAD+ <=> L-Aspartate 4-semialdehyde + NADH + H+ (R01773, EC 1.1.1.3). Catalysed by homoserine dehydrogenase: LVQ62_08500. Alternatively: L-Homoserine + NADP+ <=> L-Aspartate 4-semialdehyde + NADPH + H+ (R01775, EC 1.1.1.3). Catalysed by homoserine dehydrogenase: LVQ62_08500.
4. L-Homoserine <=> O-Succinyl-L-homoserine. Succinyl-CoA + L-Homoserine <=> CoA + O-Succinyl-L-homoserine (R01777, EC 2.3.1.46). Catalysed by homoserine O-acetyltransferase/O-succinyltransferase: LVQ62_10095.
5. O-Succinyl-L-homoserine => L-Cystathionine. O-Succinyl-L-homoserine + L-Cysteine <=> L-Cystathionine + Succinate (R03260, EC 2.5.1.48). Catalysed by cystathionine gamma-synthase: LVQ62_15820, LVQ62_17325.
6. From the product of step 3: L-Homoserine => O-Phospho-L-homoserine. ATP + L-Homoserine <=> ADP + O-Phospho-L-homoserine (R01771, EC 2.7.1.39). Catalysed by homoserine kinase: thrB (LVQ62_08510).
7. O-Phospho-L-homoserine => L-Cystathionine. Reaction R13363. No gene is listed for this step.
8. L-Cystathionine => L-Homocysteine. L-Cystathionine + H2O <=> L-Homocysteine + Ammonia + Pyruvate (R01286, EC 4.4.1.13). Catalysed by cysteine-S-conjugate beta-lyase: LVQ62_00555.
9. L-Homocysteine => L-Methionine. Reaction R00946 or R04405. No gene is listed for this step.

Methionine degradation (module M00035, partly present):
1. L-Methionine => S-Adenosyl-L-methionine. Orthophosphate + Diphosphate + S-Adenosyl-L-methionine <=> ATP + L-Methionine + H2O (R00177, EC 2.5.1.6). Catalysed by S-adenosylmethionine synthetase: metK (LVQ62_13530).
2. S-Adenosyl-L-methionine => S-Adenosyl-L-homocysteine. Reaction R04858. No gene is listed for this step.
3. S-Adenosyl-L-homocysteine => L-Homocysteine. S-Adenosyl-L-homocysteine + H2O <=> Adenosine + L-Homocysteine (R00192, EC 3.13.2.1). Catalysed by adenosylhomocysteinase: ahcY (LVQ62_16140).
4. L-Serine + L-Homocysteine => L-Cystathionine. Reaction R01290. No gene is listed for this step.

Further reactions:
5'-Methylthioadenosine => S-Methyl-5-thio-D-ribose 1-phosphate. 5'-Methylthioadenosine + Orthophosphate <=> Adenine + S-Methyl-5-thio-D-ribose 1-phosphate (R01402, EC 2.4.2.28). Catalysed by 5'-methylthioadenosine phosphorylase: LVQ62_00290; purine-nucleoside/S-methyl-5'-thioadenosine phosphorylase / adenosine deaminase: LVQ62_10180.
Methanethiol => L-Methionine. O-Acetyl-L-homoserine + Methanethiol <=> L-Methionine + Acetate (R00651, EC 2.5.1.49). Catalysed by O-acetylhomoserine (thiol)-lyase: LVQ62_10010.
L-Homoserine => O-Acetyl-L-homoserine. Acetyl-CoA + L-Homoserine <=> CoA + O-Acetyl-L-homoserine (R01776, EC 2.3.1.31). Catalysed by homoserine O-acetyltransferase/O-succinyltransferase: LVQ62_10095.
O-Acetyl-L-homoserine => L-Homocysteine. O-Acetyl-L-homoserine + Hydrogen sulfide <=> L-Homocysteine + Acetate (R01287, EC 2.5.1.49). Catalysed by O-acetylhomoserine (thiol)-lyase: LVQ62_10010.
O-Acetyl-L-homoserine => L-Homocysteine. O-Acetyl-L-homoserine + Thiosulfate + Thioredoxin + H+ <=> L-Homocysteine + Sulfite + Thioredoxin disulfide + Acetate (R02026). Catalysed by cystathionine gamma-synthase: LVQ62_15820, LVQ62_17325; O-acetylhomoserine (thiol)-lyase: LVQ62_10010.
O-Acetyl-L-homoserine => L-Cystathionine. O-Acetyl-L-homoserine + L-Cysteine <=> L-Cystathionine + Acetate (R03217, EC 2.5.1.48). Catalysed by cystathionine gamma-synthase: LVQ62_15820, LVQ62_17325.
O-Succinyl-L-homoserine => 2-Oxobutanoate. O-Succinyl-L-homoserine + H2O <=> 2-Oxobutanoate + Succinate + Ammonia (R00999, EC 2.5.1.48). Catalysed by cystathionine gamma-synthase: LVQ62_15820, LVQ62_17325.
2-Oxobutanoate <=> (S)-2-Aminobutanoate. (S)-2-Aminobutanoate + 2-Oxoglutarate <=> 2-Oxobutanoate + L-Glutamate (R10991, EC 2.6.1.42). Catalysed by branched-chain amino acid aminotransferase: LVQ62_09060, LVQ62_11235.
O-Succinyl-L-homoserine => L-Homocysteine. O-Succinyl-L-homoserine + Hydrogen sulfide <=> L-Homocysteine + Succinate (R01288, EC 2.5.1.48, 2.5.1.-). Catalysed by cystathionine gamma-synthase: LVQ62_15820, LVQ62_17325; O-succinylhomoserine sulfhydrylase: LVQ62_15670.
L-Cysteine <=> Pyruvate. L-Cysteine + H2O <=> Hydrogen sulfide + Pyruvate + Ammonia (R00782, EC 4.4.1.13, 4.4.1.28). Catalysed by cysteine-S-conjugate beta-lyase: LVQ62_00555; L-cysteine desulfidase: LVQ62_08590.
Mercaptopyruvate => Pyruvate. Mercaptopyruvate + Thioredoxin <=> Hydrogen sulfide + Pyruvate + Thioredoxin disulfide (R03105, EC 2.8.1.2). Catalysed by thiosulfate/3-mercaptopyruvate sulfurtransferase: LVQ62_10065, LVQ62_14605.
L-Cysteate => HSO3- + Pyruvate. L-Cysteate + H2O <=> Pyruvate + HSO3- + Ammonia (R07634, EC 4.4.1.25). Catalysed by L-cysteate sulfo-lyase: LVQ62_03960.
L-Cystine => Thiocysteine. L-Cystine + H2O <=> Pyruvate + Ammonia + Thiocysteine (R02408, EC 4.4.1.13). Catalysed by cysteine-S-conjugate beta-lyase: LVQ62_00555.
L-Serine => Dehydroalanine. L-Serine <=> Dehydroalanine + H2O (R00590, EC 4.3.1.17). Catalysed by L-serine dehydratase: LVQ62_15230.
O-Phospho-L-serine <=> 3-Phosphonooxypyruvate. O-Phospho-L-serine + 2-Oxoglutarate <=> 3-Phosphonooxypyruvate + L-Glutamate (R04173, EC 2.6.1.52). Catalysed by phosphoserine aminotransferase: serC (LVQ62_00470).
3-Phosphonooxypyruvate <=> 3-Phospho-D-glycerate. 3-Phospho-D-glycerate + NAD+ <=> 3-Phosphonooxypyruvate + NADH + H+ (R01513, EC 1.1.1.95). Catalysed by D-3-phosphoglycerate dehydrogenase / 2-oxoglutarate reductase: LVQ62_00410, serA (LVQ62_09965).
O-Phospho-L-serine => L-Cysteine. O-Phospho-L-serine + Hydrogen sulfide <=> L-Cysteine + Orthophosphate (R07274, EC 2.5.1.47). Catalysed by cysteine synthase: cysK, LVQ62_08590.
(2R)-3-Sulfolactate <=> 3-Sulfopyruvate. (2R)-3-Sulfolactate + NAD+ <=> 3-Sulfopyruvate + NADH + H+ (R07136, EC 1.1.1.37). Catalysed by malate dehydrogenase: LVQ62_07845.
D-Cysteate + H2O <=> Pyruvate + HSO3- + Ammonia (R13759). Catalysed by L-cysteate sulfo-lyase: LVQ62_03960.

Compounds on the reference map, across all species:
S-Adenosyl-L-methionine; S-Adenosyl-L-homocysteine; Pyruvate; L-Alanine; L-Aspartate; Glutathione; Sulfate; L-Serine; L-Methionine; Sulfite; L-Cysteine; 2-Oxobutanoate; L-Homocysteine; 5'-Methylthioadenosine; 3-Phospho-D-glycerate; L-Homoserine; Hydrogen sulfide; Methanethiol; L-Aspartate 4-semialdehyde; L-Cystine; L-Cysteate; 3-Sulfino-L-alanine; D-Cysteine; Mercaptopyruvate; O-Acetyl-L-serine; O-Phospho-L-serine; O-Acetyl-L-homoserine; O-Phospho-L-homoserine; O-Succinyl-L-homoserine; S-Adenosylmethioninamine; 4-Methylthio-2-oxobutanoic acid; 1-Aminocyclopropane-1-carboxylate; L-Homocystine; Thiocysteine; Dehydroalanine; L-Cystathionine; (S)-2-Aminobutanoate; L-Methionine S-oxide; 4-Phospho-L-aspartate; 5-Methylthio-D-ribose; N-Formylmethionine; 3-Phosphonooxypyruvate; S-Inosyl-L-homocysteine; S-Ribosyl-L-homocysteine; S-Methyl-5-thio-D-ribose 1-phosphate; S-Methyl-5-thio-D-ribulose 1-phosphate; Nicotianamine; Aminoacyl-L-methionine; S-Glutathionyl-L-cysteine; 3-Sulfinylpyruvate; 3-Sulfopyruvate; 3-Mercaptolactate; S-Sulfo-L-cysteine; Ethylene; 3-(Methylthio)propanoate; Sulfur dioxide; 1-Deoxy-D-xylulose 5-phosphate; HSO3-; (S)-3-Sulfolactate; (2R)-3-Sulfolactate; 1,2-Dihydroxy-5-(methylthio)pent-1-en-3-one; 2,3-Diketo-5-methylthiopentyl-1-phosphate; 2-Hydroxy-3-keto-5-methylthiopentenyl-1-phosphate; N-Acyl-L-homoserine lactone; 5'-S-Methyl-5'-thioinosine; gamma-L-Glutamyl-L-2-aminobutyrate; Ophthalmate; S-Methyl-1-thio-D-xylulose 5-phosphate

Modules complete in this genome:
Cysteine biosynthesis, serine => cysteine (M00021)

Related pathways:
Glycolysis / Gluconeogenesis; Alanine, aspartate and glutamate metabolism; Glycine, serine and threonine metabolism; Valine, leucine and isoleucine biosynthesis; Taurine and hypotaurine metabolism; Glutathione metabolism; Pyruvate metabolism; Propanoate metabolism; Pantothenate and CoA biosynthesis; Terpenoid backbone biosynthesis; Sulfur metabolism
